# signalling > receptor kinases > leucine rich repeat VII;signalling > receptor kinases > leucine rich repeat XI;signalling > receptor kinases > leucine rich repeat X

Organism: Chlamydomonas reinhardtii
Source: MapMan bin assignment (MapMan 3, JGI v5.5)

Genes assigned to this bin (1):
- CHLRE_04g216050v5 (uncharacterized protein)

Parent bin: signalling > receptor kinases > leucine rich repeat VII;signalling > receptor kinases > leucine rich repeat XI;signalling > receptor kinases
